DTTP biosynthesis in Armadillidium nasatum

Class: Pyrimidine metabolism. Proteins placed by automatic annotation (unreviewed entries).

Member: thymidylate synthase (EC 2.1.1.45). Genes: Tyms (Anas_06351, A0A5N5SXC3)
  dUMP + (6R)-5,10-methylene-5,6,7,8-tetrahydrofolate = 7,8-dihydrofolate + dTMP [RHEA:12104]
